Organism: Gordonia desulfuricans. Proteins placed by automatic annotation (unreviewed entries).

Sub-pathway: L-glutamate from L-proline
Step 1 of 2: proline dehydrogenase (EC 1.5.5.2). Genes: GYA93_23665 (A0A7K3LWM7)
  L-proline + a quinone = (S)-1-pyrroline-5-carboxylate + a quinol + H(+) [RHEA:23784]
Step 2 of 2: L-glutamate gamma-semialdehyde dehydrogenase (EC 1.2.1.88). Genes: pruA (GYA93_23660, A0A7K3LW64)
  L-glutamate 5-semialdehyde + NAD(+) + H2O = L-glutamate + NADH + 2 H(+) [RHEA:30235]

Pathway: L-proline degradation into L-glutamate (amino-acid degradation) in Gordonia desulfuricans.
